Myo-inositol degradation into D-glucuronate in Exophiala dermatitidis NIH/UT8656

Class: Polyol metabolism. Proteins placed by automatic annotation (unreviewed entries).

Sub-pathway: D-glucuronate from myo-inositol
Step 1 of 1: inositol oxygenase (EC 1.13.99.1). Genes: HMPREF1120_07129 (H6C5Y5)
  myo-inositol + O2 = D-glucuronate + H2O + H(+) [RHEA:23696]
